Cysteine biosynthesis in Candidatus Pseudothioglobus singularis PS1

Genome GCF_001281385.1 (Gammaproteobacteria); 6 of 8 orthologous groups present.

- CysN, Sulfate adenylyltransferase large subunit (COG2895; EC 2.7.7.4): W908_RS00550 (WP_053819519.1, 336 aa)
- MET3, Sulfate adenylyltransferase small subunit (COG2046; EC 2.7.7.4): W908_RS01280 (WP_053819637.1, 401 aa)
- CysC, Adenylylsulfate kinase (COG0529; EC 2.7.1.25): W908_RS00550 (WP_053819519.1, 336 aa)
- CysI, Sulfite reductase beta subunit (hemoprotein) (COG0155; EC 1.8.1.2): W908_RS01185 (WP_053819621.1, 545 aa)
- CysE, Serine acetyltransferase (COG1045; EC 2.3.1.30): W908_RS04925 (WP_053820172.1, 224 aa)
- CysK, Cysteine synthase (COG0031; EC 2.5.1.47): W908_RS02435 (WP_053819771.1, 299 aa)
Not found in this genome: CysH (COG0175), CysJ (COG0369)
